Organism: Flaviflexus ciconiae. Proteins placed by automatic annotation (unreviewed entries).

Sub-pathway: carbamoyl phosphate from L-arginine
Step 1 of 2: arginine deiminase (EC 3.5.3.6). Genes: arcA (EJ997_12175, A0A3Q9G9A5)
  L-arginine + H2O = L-citrulline + NH4(+) [RHEA:19597]

Pathway: L-arginine degradation via ADI pathway (amino-acid degradation) in Flaviflexus ciconiae.
